Organism: Trifolium pratense
Source: MapMan bin assignment (PLAZA 5.0)

Genes assigned to this bin (2):
- TPR.G12467
- TPR.G14394

MapMan bin: Multi-process regulation > phosphatidylinositol and inositol phosphate system > biosynthesis > inositol phosphate kinase activities > inositol pentakisphosphate kinase (IPK1)
Identifier: 27.5.1.5.1
Parent bin: Multi-process regulation > phosphatidylinositol and inositol phosphate system > biosynthesis > inositol phosphate kinase activities
